CTP biosynthesis via salvage pathway in Onchocerca flexuosa

Class: Pyrimidine metabolism. Proteins placed by automatic annotation (unreviewed entries).

Sub-pathway: CTP from cytidine
Step 1 of 3: uridine/cytidine kinase (EC 2.7.1.48). Genes: OFLC_LOCUS13289 (A0A183I0M7), X798_08199 (A0A238BIK4)
  uridine + ATP = UMP + ADP + H(+) [RHEA:16825]
  cytidine + ATP = CMP + ADP + H(+) [RHEA:24674]
Step 1 of 3: uridine/cytidine kinase (EC 2.7.1.48). Genes: X798_02997 (A0A238BX65)
  cytidine + ATP = CMP + ADP + H(+) [RHEA:24674]
  uridine + ATP = UMP + ADP + H(+) [RHEA:16825]
